Pyridoxal 5'-phosphate biosynthesis in Glycomyces harbinensis

Class: Cofactor biosynthesis. Proteins placed by automatic annotation (unreviewed entries).

Member: pyridoxal 5'-phosphate synthase (glutamine hydrolyzing) (EC 4.3.3.6). Genes: pdxS (SAMN05216270_11639, A0A1G7BB33)
  aldehydo-D-ribose 5-phosphate + D-glyceraldehyde 3-phosphate + L-glutamine = pyridoxal 5'-phosphate + L-glutamate + phosphate + 3 H2O + H(+) [RHEA:31507]
Member: pyridoxal 5'-phosphate synthase (glutamine hydrolyzing) (EC 4.3.3.6); glutaminase (EC 3.5.1.2). Genes: pdxT (SAMN05216270_11634, A0A1G7BC23)
  aldehydo-D-ribose 5-phosphate + D-glyceraldehyde 3-phosphate + L-glutamine = pyridoxal 5'-phosphate + L-glutamate + phosphate + 3 H2O + H(+) [RHEA:31507]
  L-glutamine + H2O = L-glutamate + NH4(+) [RHEA:15889]
